Hydrogen sulfide biosynthesis in Pyrrhoderma noxium

Class: Sulfur metabolism. Proteins placed by automatic annotation (unreviewed entries).

Sub-pathway: sulfite from sulfate
Step 1 of 3: sulfate adenylyltransferase (EC 2.7.7.4); adenylyl-sulfate kinase (EC 2.7.1.25). Genes: MET3 (PNOK_0564500, A0A286UGQ4)
  sulfate + ATP + H(+) = adenosine 5'-phosphosulfate + diphosphate [RHEA:18133]
  adenosine 5'-phosphosulfate + ATP = 3'-phosphoadenylyl sulfate + ADP + H(+) [RHEA:24152]
Step 2 of 3: adenylyl-sulfate kinase (EC 2.7.1.25). Genes: PNOK_0526400 (A0A286UFM5)
  adenosine 5'-phosphosulfate + ATP = 3'-phosphoadenylyl sulfate + ADP + H(+) [RHEA:24152]
